A KEGG organism pathway
Organism: Trichoderma atroviride (Eukaryotes > Fungi > Ascomycetes > Sordariomycetes)
Projected from a reference pathway through KEGG orthologs, so not all of it need apply to this organism.

[Reaction sequence 1]
(1) Glycine => 5-Aminolevulinate. Succinyl-CoA + Glycine <=> 5-Aminolevulinate + CoA + CO2 (R00830, EC 2.3.1.37). Catalysed by 5-aminolevulinate synthase: TrAtP1_004619 (25775129).
(2) 5-Aminolevulinate => Porphobilinogen. 2 5-Aminolevulinate <=> Porphobilinogen + 2 H2O (R00036, EC 4.2.1.24). Catalysed by porphobilinogen synthase: TrAtP1_003240 (25781491).
(3) Porphobilinogen => Hydroxymethylbilane. 4 Porphobilinogen + H2O <=> Hydroxymethylbilane + 4 Ammonia (R00084, EC 2.5.1.61). Catalysed by hydroxymethylbilane synthase: TrAtP1_006881 (25775852), TrAtP1_011838 (25778221).
(4) Hydroxymethylbilane => Uroporphyrinogen III. Hydroxymethylbilane <=> Uroporphyrinogen III + H2O (R03165, EC 4.2.1.75). Catalysed by uroporphyrinogen-III synthase: TrAtP1_008076 (25774944).
(5) Uroporphyrinogen III => Coproporphyrinogen III. Uroporphyrinogen III <=> Coproporphyrinogen III + 4 CO2 (R03197, EC 4.1.1.37). Catalysed by uroporphyrinogen decarboxylase: TrAtP1_007998 (25775367).
(6) Coproporphyrinogen III => Protoporphyrinogen IX. Coproporphyrinogen III + Oxygen <=> Protoporphyrinogen IX + 2 CO2 + 2 H2O (R03220, EC 1.3.3.3). Catalysed by coproporphyrinogen III oxidase: TrAtP1_003810 (25781593).
(7) Protoporphyrinogen IX => Protoporphyrin. Protoporphyrinogen IX + 3 Oxygen <=> Protoporphyrin + 3 Hydrogen peroxide (R03222, EC 1.3.3.4). Catalysed by protoporphyrinogen/coproporphyrinogen III oxidase: TrAtP1_003967 (25779791).
(8) Protoporphyrin => Heme. Protoporphyrin + Fe2+ <=> Heme + 2 H+ (R00310, EC 4.98.1.1). Catalysed by protoporphyrin/coproporphyrin ferrochelatase: TrAtP1_001191 (25781976).

[Reaction sequence 2 (genes listed for only part of it)]
(1) L-Glutamate => L-Glutamyl-tRNA(Glu). tRNA(Glu) + L-Glutamate + ATP <=> L-Glutamyl-tRNA(Glu) + Diphosphate + AMP (R05578, EC 6.1.1.17). Catalysed by glutamyl-tRNA synthetase: TrAtP1_011677 (25775880), TrAtP1_009472 (25776448).
(2) L-Glutamyl-tRNA(Glu) => (S)-4-Amino-5-oxopentanoate. Reaction R04109. No gene is listed for this step.
(3) (S)-4-Amino-5-oxopentanoate => 5-Aminolevulinate. 5-Aminolevulinate <=> (S)-4-Amino-5-oxopentanoate (R02272, EC 5.4.3.8). Catalysed by glutamate-1-semialdehyde 2,1-aminomutase: TrAtP1_003540 (25775562).
(4) 5-Aminolevulinate => Porphobilinogen. Reaction R00036 (TrAtP1_003240), as in step 2 of reaction sequence 1.
(5) Porphobilinogen => Hydroxymethylbilane. Reaction R00084 (TrAtP1_006881, TrAtP1_011838), as in step 3 of reaction sequence 1.
(6) Hydroxymethylbilane => Uroporphyrinogen III. Reaction R03165 (TrAtP1_008076), as in step 4 of reaction sequence 1.
(7) Uroporphyrinogen III => Coproporphyrinogen III. Reaction R03197 (TrAtP1_007998), as in step 5 of reaction sequence 1.
(8) Coproporphyrinogen III => Protoporphyrinogen IX. Reaction R03220 (TrAtP1_003810), as in step 6 of reaction sequence 1.
(9) Protoporphyrinogen IX => Protoporphyrin. Reaction R03222 (TrAtP1_003967), as in step 7 of reaction sequence 1.
(10) Protoporphyrin => Heme. Reaction R00310 (TrAtP1_001191), as in step 8 of reaction sequence 1.

[Reaction sequence 3 (genes listed for only part of it)]
(1) L-Glutamyl-tRNA(Glu) => (S)-4-Amino-5-oxopentanoate. Reaction R04109. No gene is listed for this step.
(2) (S)-4-Amino-5-oxopentanoate => 5-Aminolevulinate. Reaction R02272 (TrAtP1_003540), as in step 3 of reaction sequence 2.
(3) 5-Aminolevulinate => Porphobilinogen. Reaction R00036 (TrAtP1_003240), as in step 2 of reaction sequence 1.
(4) Porphobilinogen => Hydroxymethylbilane. Reaction R00084 (TrAtP1_006881, TrAtP1_011838), as in step 3 of reaction sequence 1.
(5) Hydroxymethylbilane => Uroporphyrinogen III. Reaction R03165 (TrAtP1_008076), as in step 4 of reaction sequence 1.
(6) Uroporphyrinogen III => Coproporphyrinogen III. Reaction R03197 (TrAtP1_007998), as in step 5 of reaction sequence 1.
(7) Coproporphyrinogen III => Coproporphyrin III. Coproporphyrinogen III + 3 Oxygen <=> Coproporphyrin III + 3 Hydrogen peroxide (R04178, EC 1.3.3.15). Catalysed by protoporphyrinogen/coproporphyrinogen III oxidase: TrAtP1_003967.
(8) Coproporphyrin III => Fe-coproporphyrin III. Fe-coproporphyrin III + 2 H+ <=> Coproporphyrin III + Fe2+ (R11329, EC 4.99.1.9). Catalysed by protoporphyrin/coproporphyrin ferrochelatase: TrAtP1_001191.
(9) Fe-coproporphyrin III => Heme. Reaction R11522. No gene is listed for this step.

[Further reactions]
Uroporphyrinogen I => Coproporphyrinogen I. Uroporphyrinogen I <=> Coproporphyrinogen I + 4 CO2 (R04972, EC 4.1.1.37). Catalysed by uroporphyrinogen decarboxylase: TrAtP1_007998.
Fe2+ => Fe3+. Oxygen + 4 Fe2+ + 4 H+ <=> 4 Fe3+ + 2 H2O (R00078, EC 1.16.3.1). Catalysed by frataxin: TrAtP1_004108 (25778129).
Bilirubin => Biliverdin. 2 Bilirubin + Oxygen <=> 2 Biliverdin + 2 H2O (R02394, EC 1.3.3.5). Catalysed by bilirubin oxidase: TrAtP1_002329 (25777156).
Heme => Cytochrome c. Cytochrome c <=> Apocytochrome c + Heme (R02480, EC 4.4.1.17). Catalysed by cytochrome c heme-lyase: TrAtP1_008537 (25781687), TrAtP1_010411 (25784709).
Heme => Heme O. Heme + H2O + trans,trans-Farnesyl diphosphate <=> Heme O + Diphosphate (R07411, EC 2.5.1.141). Catalysed by heme o synthase: TrAtP1_006153 (25782336).
Heme O => Heme A. Heme O + H2O + 2 Acceptor <=> Heme A + 2 Reduced acceptor (R07412, EC 1.17.99.9). Catalysed by heme a synthase: TrAtP1_008872 (25775548).

Name of this pathway: Porphyrin metabolism - Trichoderma atroviride
KEGG pathway tatv00860
Class: Metabolism > Metabolism of cofactors and vitamins

[Modules complete in this genome]
Heme biosynthesis, animals and fungi, glycine => heme (M00868)
